Coenzyme F0 biosynthesis in Crinalium epipsammum PCC 9333

Class: Cofactor biosynthesis. Proteins placed by automatic annotation (unreviewed entries).

Member: 5-amino-6-(D-ribitylamino)uracil--L-tyrosine 4-hydroxyphenyl transferase (EC 2.5.1.147). Genes: cofH (Cri9333_0183, K9VUN3)
  5-amino-6-(D-ribitylamino)uracil + L-tyrosine + S-adenosyl-L-methionine = 5-amino-5-(4-hydroxybenzyl)-6-(D-ribitylimino)-5,6-dihydrouracil + 2-iminoacetate + 5'-deoxyadenosine + L-methionine + H(+) [RHEA:55200]
Member: 7,8-didemethyl-8-hydroxy-5-deazariboflavin synthase (EC 4.3.1.32). Genes: cofG (Cri9333_1653, K9VYH6)
  5-amino-5-(4-hydroxybenzyl)-6-(D-ribitylimino)-5,6-dihydrouracil + S-adenosyl-L-methionine = 7,8-didemethyl-8-hydroxy-5-deazariboflavin + 5'-deoxyadenosine + L-methionine + NH4(+) + H(+) [RHEA:55204]
